Quorum sensing - Clostridium novyi
KEGG pathway cno02024
Organism: Clostridium novyi (Prokaryotes > Bacteria > Clostridia > Clostridium)
Genes are placed on KEGG's reference pathway by orthology. The organism may not use every step.
Class: Cellular Processes > Cellular community - prokaryotes

Interactions and regulation (reference wiring, genes placed by orthology)
- Key: -> activation, -| inhibition, => induced expression, =| repressed expression, --- binding, -+- dissociation, ..> indirect effect, -/- lost interaction, ... state change.
- NT01CX_2062 [agrC] -> NT01CX_2063 [agrA] (phosphorylation)
- NT01CX_2063 [agrA] => NT01CX_2063 [agrA]; NT01CX_2062 [agrC]; NT01CX_2060 [agrB]
- NT01CX_2060 [agrB] is linked to NT01CX_2062 [agrC] via GBAP
- NT01CX_1433 [nisK]/NT01CX_1325 [nisK] -> NT01CX_1432 [nisR] (phosphorylation)
- NT01CX_1432 [nisR] => NT01CX_1433 [nisK]/NT01CX_1325 [nisK]; NT01CX_1432 [nisR]; NT01CX_1429 [nisF]; NT01CX_1430 [nisE]; NT01CX_1431 [nisG]

Genes
- NT01CX_2108: Hfq protein [K03666]
- NT01CX_2115: probable amino acid transporter STY2589 [K20265]
- ribD (NT01CX_0715): riboflavin biosynthesis protein RibD [K11752; EC 3.5.4.26, 1.1.1.193]
- NT01CX_0945: conserved membrane protein [K09936]
- NT01CX_2060: Putative agrB-like protein, putative [K07813]
- NT01CX_2062: accessory gene regulator protein C, putative [K07706; EC 2.7.13.3]
- NT01CX_2063: response regulator BlpR, putative [K07707]
- NT01CX_0979: Phospholipase C precursor (PLC) (Phosphatidylcholinecholinephosphohydrolase) (Gamma-toxin) [K16619; EC 3.1.4.3]
- NT01CX_1473: tetanolysin O [K11031]
- NT01CX_2101: tetanolysin O [K11031]
- NT01CX_1740: ABC-type dipeptide/oligopeptide/nickel transport systems, periplasmic components [K15580]
- NT01CX_2054: ABC-type dipeptide/oligopeptide/nickel transport systems, periplasmic components [K15580]
- NT01CX_0428: probable peptide ABC-type transporter, periplasmic binding component, putative [K15580]
- NT01CX_1741: oligopeptide ABC transporter, permease protein [K15581]
- NT01CX_1742: ABC-type dipeptide/oligopeptide/nickel transport systems, permease components [K15582]
- NT01CX_1743: oligopeptide ABC transporter, ATPase component CAC3629 [K15583]
- NT01CX_1744: oligopeptide ABC transporter, ATPase component CAC3628 [K10823]
- NT01CX_0477: oligopeptide ABC transporter oligopeptide-binding protein, putative [K02035]
- NT01CX_0871: Membrane protein oxaA [K03217]
- secE (NT01CX_1101): Preprotein translocase secE subunit [K03073]
- secG (NT01CX_1415): preprotein translocase, SecG subunit [K03075]
- NT01CX_1135: preprotein translocase, SecY subunit [K03076]
- yajC (NT01CX_1836): preprotein translocase, YajC subunit [K03210]
- secA (NT01CX_0509): preprotein translocase, SecA subunit [K03070; EC 7.4.2.8]
- ftsY (NT01CX_2215): signal recognition particle-docking protein FtsY [K03110]
- NT01CX_2213: signal recognition particle protein [K03106; EC 3.6.5.4]
- NT01CX_1989: stage 0 sporulation protein A [K07699]
- NT01CX_1638: phospholipase C related protein [K01114; EC 3.1.4.3]
- NT01CX_1433: subtilin biosynthesis sensor protein spaK [K20487; EC 2.7.13.3]
- NT01CX_1325: two-component sensor histidine kinase [K20487; EC 2.7.13.3]
- NT01CX_1432: subtilin biosynthesis regulatory protein spaR [K20488]
- NT01CX_1429: antibiotic transport ATP-binding protein spaF/mutF [K20490]
- NT01CX_1430: antibiotic permease protein spaE/mutE [K20491]
- NT01CX_1431: antibiotic transport-associated permease spaG/mutG [K20492]
